# Bacterial secretion system - Vibrio spartinae
KEGG pathway vsr03070
Organism: Vibrio spartinae (Prokaryotes > Bacteria > other Gammaproteobacteria > Vibrio)
Projected from a reference pathway through KEGG orthologs, so not all of it need apply to this organism.
Class: Environmental Information Processing > Membrane transport

## Genes
* tolC (Vspart_00532): Outer membrane protein TolC precursor [K12340]
* pulD (Vspart_03168): Pullulanase secretion envelope PulD [K02453]
* epsC (Vspart_03169): General secretion pathway protein [K02452]
